Cell wall organisation > pectin > xylogalacturonan > biosynthesis > xylogalacturonan xylosyltransferase
Zoysia japonica ssp. nagirizaki, MapMan bin assignment (PLAZA 5.0)

Identifier: 21.3.4.1.1
Parent bin: Cell wall organisation > pectin > xylogalacturonan > biosynthesis

Genes assigned to this bin (2):
- Zjn_sc00037.1.g01650.1.sm.mk
- Zjn_sc00030.1.g02020.1.am.mk
